L-tryptophan biosynthesis in Salmonella enterica subsp. enterica serovar Typhi

Class: Amino-acid biosynthesis. Proteins placed by automatic annotation (unreviewed entries).

Sub-pathway: L-tryptophan from chorismate
Step 1 of 5: anthranilate synthase (EC 4.1.3.27). Genes: trpE (t1635, Q8Z7D7)
  chorismate + L-glutamine = anthranilate + pyruvate + L-glutamate + H(+) [RHEA:21732]
Step 2 of 5: anthranilate phosphoribosyltransferase (EC 2.4.2.18); anthranilate synthase (EC 4.1.3.27). Genes: trpD (t1636, Q8Z7D8)
  N-(5-phospho-beta-D-ribosyl)anthranilate + diphosphate = 5-phospho-alpha-D-ribose 1-diphosphate + anthranilate [RHEA:11768]
  chorismate + L-glutamine = anthranilate + pyruvate + L-glutamate + H(+) [RHEA:21732]
